Purine and Pyrimidine Biosynthesis in Pseudomonas salegens CECT 8338
Subsystem of EMBL GEMs Pseudomonas salegens CECT 8338, a genome-scale metabolic model of Pseudomonas salegens CECT 8338. It holds 20 reactions and 23 genes.
The model file names no subsystems; reactions are grouped by the subsystem or pathway that their identifiers have in BiGG, VMH, KEGG or MetaCyc, so a group may be only a fragment of its pathway.

reaction | equation | compartment | EC | gene rule | PMID
Adenylosuccinate synthase | L-Aspartate + GTP + IMP => N6-(1,2-Dicarboxyethyl)-AMP + GDP + 2 H+ + Phosphate | cytosol | 6.3.4.4 | WP_092387082.1 | -
Adenylsuccinate lyase | N6-(1,2-Dicarboxyethyl)-AMP <=> AMP + Fumarate | cytosol | 4.3.2.2 | WP_092385303.1 | -
Adenylosuccinate lyase | (S)-2-[5-Amino-1-(5-phospho-D-ribosyl)imidazole-4-carboxamido]succinate <=> 5-Amino-1-(5-Phospho-D-ribosyl)imidazole-4-carboxamide + Fumarate | cytosol | 4.3.2.2 | WP_092385303.1 | -
Phosphoribosylaminoimidazolecarboxamide formyltransferase | 10-Formyltetrahydrofolate + 5-Amino-1-(5-Phospho-D-ribosyl)imidazole-4-carboxamide <=> 5-Formamido-1-(5-phospho-D-ribosyl)imidazole-4-carboxamide + 5,6,7,8-Tetrahydrofolate | cytosol | 2.1.2.3 | WP_092387052.1 | -
IMP cyclohydrolase | H2O + IMP <=> 5-Formamido-1-(5-phospho-D-ribosyl)imidazole-4-carboxamide | cytosol | 3.5.4.10 | WP_092387052.1 | -
Phosphoribosylglycinamide formyltransferase | 10-Formyltetrahydrofolate + N1-(5-Phospho-D-ribosyl)glycinamide <=> N2-Formyl-N1-(5-phospho-D-ribosyl)glycinamide + H+ + 5,6,7,8-Tetrahydrofolate | cytosol | 2.1.2.2 | WP_092386478.1 | -
Phosphoribosylformylglycinamidine synthase | ATP + N2-Formyl-N1-(5-phospho-D-ribosyl)glycinamide + L-Glutamine + H2O => ADP + 2-(Formamido)-N1-(5-phospho-D-ribosyl)acetamidine + L-Glutamate + H+ + Phosphate | cytosol | 6.3.5.3 | WP_092387341.1 | -
Phosphoribosylaminoimidazole synthase | ATP + 2-(Formamido)-N1-(5-phospho-D-ribosyl)acetamidine => ADP + 5-amino-1-(5-phospho-D-ribosyl)imidazole + 2 H+ + Phosphate | cytosol | 6.3.3.1 | WP_092386476.1 | -
Aspartate carbamoyltransferase | L-Aspartate + Carbamoyl phosphate => N-Carbamoyl-L-aspartate + H+ + Phosphate | cytosol | 2.1.3.2 | WP_092388161.1 | -
Dihydroorotase | (S)-Dihydroorotate + H2O <=> N-Carbamoyl-L-aspartate + H+ | cytosol | 3.5.2.3 | WP_092385088.1 or WP_092388164.1 or WP_092389950.1 | -
CTP synthase (glutamine) | ATP + L-Glutamine + H2O + UTP => ADP + CTP + L-Glutamate + 2 H+ + Phosphate | cytosol | 6.3.4.2 | WP_092384041.1 | -
Dihydoorotic acid dehydrogenase  irreversible | (S)-Dihydroorotate + O2 => Hydrogen peroxide + Orotate | cytosol | 1.3.99.11 | WP_092385758.1 | -
Orotate phosphoribosyltransferase | Orotidine 5'-phosphate + Diphosphate <=> Orotate + 5-Phospho-alpha-D-ribose 1-diphosphate | cytosol | 2.4.2.10 | WP_092389070.1 | -
Glutamine phosphoribosyldiphosphate amidotransferase | L-Glutamine + H2O + 5-Phospho-alpha-D-ribose 1-diphosphate => L-Glutamate + Diphosphate + 5-Phospho-beta-D-ribosylamine | cytosol | 2.4.2.14 | WP_092385161.1 or WP_092388457.1 | -
Phosphoribosylglycinamide synthase | ATP + Glycine + 5-Phospho-beta-D-ribosylamine <=> ADP + N1-(5-Phospho-D-ribosyl)glycinamide + H+ + Phosphate | cytosol | 6.3.4.13 | WP_092387055.1 | -
GAR transformylase-T | ATP + Formate + N1-(5-Phospho-D-ribosyl)glycinamide => ADP + N2-Formyl-N1-(5-phospho-D-ribosyl)glycinamide + H+ + Phosphate | cytosol | 2.1.2.- | WP_092383927.1 | -
IMP dehydrogenase | H2O + IMP + NAD+ => H+ + NADH + Xanthosine 5'-phosphate | cytosol | 1.1.1.205 | WP_092384323.1 or WP_092387118.1 or WP_092387496.1 | -
GMP synthase | ATP + L-Glutamine + H2O + Xanthosine 5'-phosphate => AMP + L-Glutamate + GMP + 2 H+ + Diphosphate | cytosol | 6.3.5.2 | WP_092387494.1 | -
Orotidine-5'-phosphate decarboxylase | H+ + Orotidine 5'-phosphate => CO2 + UMP | cytosol | 4.1.1.23 | WP_092386577.1 | -
Phosphoribosylaminoimidazolesuccinocarboxamide synthase | 5-amino-1-(5-phospho-D-ribosyl)imidazole-4-carboxylate + L-Aspartate + ATP => (S)-2-[5-Amino-1-(5-phospho-D-ribosyl)imidazole-4-carboxamido]succinate + ADP + H+ + Phosphate | cytosol | 6.3.2.6 | WP_092386402.1 | -